Organism: Vanilla planifolia
Source: MapMan bin assignment (PLAZA 5.0)

Electron donor complex (2):
HPP92_009730, HPP92_005481

Scaffold protein (1):
HPP92_019923

MapMan bin: Coenzyme metabolism > iron-sulfur cluster assembly machinery > cytosolic CIA system > assembly phase
Identifier: 7.11.3.1
Parent bin: Coenzyme metabolism > iron-sulfur cluster assembly machinery > cytosolic CIA system
Child terms with annotated genes: Coenzyme metabolism > iron-sulfur cluster assembly machinery > cytosolic CIA system > assembly phase > electron donor complex (2); Coenzyme metabolism > iron-sulfur cluster assembly machinery > cytosolic CIA system > assembly phase > scaffold protein (NBP35) (1)
